Fatty acids biosynthesis in Candidatus Methylospira mobilis Shm1

Genome GCF_009498235.1 (Gammaproteobacteria); 13 of 15 orthologous groups present.

- AccA, Acetyl-CoA carboxylase alpha subunit (COG0825; EC 6.4.1.2): F6R98_RS02680 (WP_153247647.1, 328 aa)
- AccB, Biotin carboxyl carrier protein (COG0511): F6R98_RS00040 (WP_153247175.1, 151 aa), F6R98_RS15750 (WP_153249867.1, 597 aa)
- AccC, Biotin carboxylase (COG0439; EC 6.3.4.14): F6R98_RS00045 (WP_153247176.1, 448 aa)
- AccD, Acetyl-CoA carboxylase beta subunit (COG0777; EC 6.4.1.2): F6R98_RS08035 (WP_194270238.1, 308 aa)
- FabD, Malonyl CoA-acyl carrier protein transacylase (COG0331; EC 2.3.1.39): F6R98_RS14170 (WP_153249597.1, 317 aa)
- FabH, 3-oxoacyl-[acyl-carrier-protein] synthase III (COG0332; EC 2.3.1.41;EC 2.3.1.180): F6R98_RS14175 (WP_153249598.1, 321 aa), F6R98_RS19285 (WP_153250458.1, 322 aa)
- FabG, 3-oxoacyl-[acyl-carrier-protein] reductase (COG1028; EC 1.1.1.100): F6R98_RS00960 (WP_153247345.1, 236 aa), F6R98_RS01055 (WP_153247362.1, 238 aa), F6R98_RS11995 (WP_153249228.1, 264 aa), F6R98_RS12665 (WP_153249337.1, 239 aa), F6R98_RS14165 (WP_153249596.1, 245 aa), F6R98_RS14615 (WP_153249679.1, 241 aa), F6R98_RS16185 (WP_153249938.1, 281 aa), F6R98_RS17515 (WP_153250170.1, 239 aa), F6R98_RS19280 (WP_194270029.1, 228 aa), F6R98_RS19590 (WP_153250510.1, 249 aa), F6R98_RS20875 (WP_153250730.1, 260 aa)
- FabA, 3-hydroxymyristoyl/3-hydroxydecanoyl-[acyl carrier protein] dehydratase (COG0764; EC 4.2.1.59): F6R98_RS15425 (WP_153251089.1, 171 aa), F6R98_RS15920 (WP_153249898.1, 568 aa), F6R98_RS16400 (WP_153249974.1, 146 aa)
- FabI, Enoyl-[acyl-carrier-protein] reductase (COG0623; EC 1.3.1.9): F6R98_RS00280 (WP_153247215.1, 262 aa)
- FabB, 3-oxoacyl-[acyl-carrier-protein] synthase (COG0304; EC 2.3.1.41): F6R98_RS14155 (WP_153249594.1, 413 aa), F6R98_RS15420 (WP_153249814.1, 405 aa), F6R98_RS17500 (WP_153250167.1, 400 aa)
- PaaJ, Acetyl-CoA acetyltransferase (COG0183; EC 2.3.1.9): F6R98_RS11985 (WP_153249226.1, 413 aa)
- CaiA, Acyl-CoA dehydrogenase (COG1960; EC 1.3.99.-): F6R98_RS07335 (WP_153248450.1, 371 aa), F6R98_RS11785 (WP_153249191.1, 397 aa), F6R98_RS11795 (WP_153249193.1, 394 aa), F6R98_RS16980 (WP_153250072.1, 397 aa), F6R98_RS17395 (WP_153250149.1, 361 aa)
- AcpP, Acyl carrier protein (COG0236): F6R98_RS01045 (WP_153247360.1, 82 aa), F6R98_RS07350 (WP_153248452.1, 79 aa), F6R98_RS14160 (WP_153249595.1, 77 aa), F6R98_RS15910 (WP_153249896.1, 95 aa), F6R98_RS19350 (WP_228124973.1, 2860 aa), F6R98_RS19725 (WP_153250533.1, 2206 aa), F6R98_RS19740 (WP_194270035.1, 1131 aa)
Not found in this genome: FadB (COG1250), CaiD (COG1024)
